A KEGG organism pathway
Organism: Thermococcus barophilus (Prokaryotes > Archaea > Methanobacteriota > Thermococcus)
Genes are placed on KEGG's reference pathway by orthology. The organism may not use every step.
Only part of this genome's gene assignments is listed here.

Reaction sequence 1 (genes listed for only part of it):
1. Cob(II)yrinate a,c diamide => Adenosyl cobyrinate a,c diamide. 2 ATP + 2 Cob(II)yrinate a,c diamide + [Reduced NADPH---hemoprotein reductase] <=> 2 Triphosphate + 2 Adenosyl cobyrinate a,c diamide + [Oxidized NADPH---hemoprotein reductase] (R12184, EC 2.5.1.17). Catalysed by cob(I)alamin adenosyltransferase: TERMP_00329; cob(I)alamin adenosyltransferase: TERMP_01613.
2. Adenosyl cobyrinate a,c diamide => Adenosyl cobyrinate hexaamide. Adenosyl cobyrinate a,c diamide + 4 L-Glutamine + 4 ATP + 4 H2O <=> Adenosyl cobyrinate hexaamide + 4 L-Glutamate + 4 Orthophosphate + 4 ADP (R05225, EC 6.3.5.10). Catalysed by adenosylcobyric acid synthase: TERMP_00555.
3. Adenosyl cobyrinate hexaamide => Adenosyl cobinamide. ATP + Adenosyl cobyrinate hexaamide + (R)-1-Aminopropan-2-ol <=> ADP + Orthophosphate + Adenosyl cobinamide (R07302, EC 6.3.1.10). Catalysed by adenosylcobinamide-phosphate synthase: TERMP_00545.
4. Adenosyl cobinamide => Adenosyl cobinamide phosphate. Reaction R05221 or R06558.
* Alternative to steps 3-4: Adenosyl cobyrinate hexaamide => Adenosyl cobinamide phosphate. Adenosyl cobyrinate hexaamide + D-1-Aminopropan-2-ol O-phosphate + ATP <=> Adenosyl cobinamide phosphate + ADP + Orthophosphate (R06529, EC 6.3.1.10). Catalysed by adenosylcobinamide-phosphate synthase: TERMP_00545.
5. Adenosyl cobinamide phosphate => Adenosine-GDP-cobinamide. Adenosyl cobinamide phosphate + GTP <=> Adenosine-GDP-cobinamide + Diphosphate (R05222, EC 2.7.7.62). Catalysed by adenosylcobinamide-phosphate guanylyltransferase: TERMP_00554.
6. New starting compound: Dimethylbenzimidazole => N1-(5-Phospho-alpha-D-ribosyl)-5,6-dimethylbenzimidazole. Reaction R04148.
7. N1-(5-Phospho-alpha-D-ribosyl)-5,6-dimethylbenzimidazole => alpha-Ribazole. Reaction R04594.
8. Adenosine-GDP-cobinamide + alpha-Ribazole => Cobamide coenzyme. Cobamide coenzyme + GMP <=> Adenosine-GDP-cobinamide + alpha-Ribazole (R05223, EC 2.7.8.26). Catalysed by adenosylcobinamide-GDP ribazoletransferase: TERMP_00553.

Further reactions:
* Hydrogenobyrinate a,c diamide => Cob(II)yrinate a,c diamide. Hydrogenobyrinate a,c diamide + Cobalt ion + ATP + H2O <=> Cob(II)yrinate a,c diamide + Orthophosphate + ADP + H+ (R05227, EC 6.6.1.2). Catalysed by cobaltochelatase CobN: TERMP_02202.
* L-Glutamate => L-Glutamyl-tRNA(Glu). tRNA(Glu) + L-Glutamate + ATP <=> L-Glutamyl-tRNA(Glu) + Diphosphate + AMP (R05578, EC 6.1.1.17). Catalysed by glutamyl-tRNA synthetase: TERMP_00216.
* Protoporphyrinogen IX => Protoporphyrin. Protoporphyrinogen IX + 3 Quinone <=> Protoporphyrin + 3 Hydroquinone (R09489, EC 1.3.5.3). Catalysed by menaquinone-dependent protoporphyrinogen oxidase: TERMP_01328.
* Cob(I)yrinate a,c diamide => Adenosyl cobyrinate a,c diamide. Cob(I)yrinate a,c diamide + ATP <=> Adenosyl cobyrinate a,c diamide + Triphosphate (R05220, EC 2.5.1.17). Catalysed by cob(I)alamin adenosyltransferase: TERMP_00329; cob(I)alamin adenosyltransferase: TERMP_01613.
* Protoporphyrin => Magnesium protoporphyrin. ATP + Protoporphyrin + Magnesium cation + H2O <=> ADP + Orthophosphate + Magnesium protoporphyrin + 2 H+ (R03877, EC 6.6.1.1). Catalysed by magnesium chelatase subunit D: TERMP_02203.
* Adenosyl cobinamide => Adenosyl cobyrinate hexaamide. Adenosyl cobyrinate hexaamide + (R)-1-Aminopropan-2-ol <=> Adenosyl cobinamide + H2O (R05226, EC 3.5.1.90). Catalysed by adenosylcobinamide hydrolase: TERMP_00560.
* Cob(I)alamin => Cobamide coenzyme. ATP + Cob(I)alamin <=> Triphosphate + Cobamide coenzyme (R01492, EC 2.5.1.17). Catalysed by cob(I)alamin adenosyltransferase: TERMP_00329; cob(I)alamin adenosyltransferase: TERMP_01613.
* Cobinamide => Adenosyl cobinamide. ATP + Cobinamide <=> Triphosphate + Adenosyl cobinamide (R07268, EC 2.5.1.17). Catalysed by cob(I)alamin adenosyltransferase: TERMP_00329; cob(I)alamin adenosyltransferase: TERMP_01613.

This pathway is Porphyrin metabolism - Thermococcus barophilus.
KEGG pathway tba00860
Class: Metabolism > Metabolism of cofactors and vitamins
